TRNA-queuosine biosynthesis in Tepidibacillus decaturensis

Class: tRNA modification. Proteins placed by automatic annotation (unreviewed entries).

Member: preQ1 synthase (EC 1.7.1.13). Genes: queF (U473_08890, A0A135L515)
  7-aminomethyl-7-carbaguanine + 2 NADP(+) = 7-cyano-7-carbaguanine + 2 NADPH + 3 H(+) [RHEA:13409]
Member: S-adenosylmethionine:tRNA ribosyltransferase-isomerase (EC 2.4.99.17). Genes: queA (U473_02985, A0A135L2A1)
  7-aminomethyl-7-carbaguanosine(34) in tRNA + S-adenosyl-L-methionine = epoxyqueuosine(34) in tRNA + adenine + L-methionine + 2 H(+) [RHEA:32155]
